CMP-3-deoxy-D-manno-octulosonate biosynthesis in Alteromonas marina

Class: Nucleotide-sugar biosynthesis. Proteins placed by automatic annotation (unreviewed entries).

Sub-pathway: CMP-3-deoxy-D-manno-octulosonate from 3-deoxy-D-manno-octulosonate and CTP
Step 1 of 1: 3-deoxy-manno-octulosonate cytidylyltransferase (EC 2.7.7.38). Genes: kdsB (RJ41_10835, A0A0B3YEU3)
  3-deoxy-alpha-D-manno-oct-2-ulosonate + CTP = CMP-3-deoxy-beta-D-manno-octulosonate + diphosphate [RHEA:23448]
